A KEGG organism pathway
Organism: Thermococcus profundus (Prokaryotes > Archaea > Methanobacteriota > Thermococcus)
Projected from a reference pathway through KEGG orthologs, so not all of it need apply to this organism.

Reaction sequence 1 (genes listed for only part of it):
(1) Propanoyl-CoA => (S)-Methylmalonyl-CoA. Reaction R01859. No gene is listed for this step.
(2) (S)-Methylmalonyl-CoA <=> (R)-Methylmalonyl-CoA. (R)-Methylmalonyl-CoA <=> (S)-Methylmalonyl-CoA (R02765, EC 5.1.99.1). Catalysed by methylmalonyl-CoA/ethylmalonyl-CoA epimerase: A3L09_02940.
(3) (R)-Methylmalonyl-CoA <=> Succinyl-CoA (R00833, EC 5.4.99.2). Catalysed by methylmalonyl-CoA mutase, N-terminal domain: A3L09_07475; methylmalonyl-CoA mutase, C-terminal domain: A3L09_02930.

Further reactions:
* 4-Methyl-2-oxopentanoate => 3-Methylbutanoyl-CoA. 4-Methyl-2-oxopentanoate + CoA + 2 Oxidized ferredoxin <=> 3-Methylbutanoyl-CoA + CO2 + 2 Reduced ferredoxin + H+ (R08566, EC 1.2.7.7). Catalysed by 2-oxoisovalerate ferredoxin oxidoreductase alpha subunit: porA (A3L09_01315); 2-oxoisovalerate ferredoxin oxidoreductase beta subunit: A3L09_01320; 2-oxoisovalerate ferredoxin oxidoreductase delta subunit: vorD (A3L09_01310); 2-oxoisovalerate/pyruvate ferredoxin oxidoreductase gamma subunit: A3L09_01305.
* Acetyl-CoA <=> Acetoacetyl-CoA. 2 Acetyl-CoA <=> CoA + Acetoacetyl-CoA (R00238, EC 2.3.1.9). Catalysed by acetyl-CoA C-acetyltransferase: A3L09_09920.
* Acetyl-CoA + Acetoacetyl-CoA => (S)-3-Hydroxy-3-methylglutaryl-CoA. (S)-3-Hydroxy-3-methylglutaryl-CoA + CoA <=> Acetyl-CoA + H2O + Acetoacetyl-CoA (R01978, EC 2.3.3.10). Catalysed by hydroxymethylglutaryl-CoA synthase: A3L09_09915.
* 3-Methyl-2-oxobutanoic acid => 2-Methylpropanoyl-CoA. 3-Methyl-2-oxobutanoic acid + CoA + 2 Oxidized ferredoxin <=> 2-Methylpropanoyl-CoA + CO2 + 2 Reduced ferredoxin + H+ (R07160, EC 1.2.7.7). Catalysed by 2-oxoisovalerate ferredoxin oxidoreductase alpha subunit: porA; 2-oxoisovalerate ferredoxin oxidoreductase beta subunit: A3L09_01320; 2-oxoisovalerate ferredoxin oxidoreductase delta subunit: vorD; 2-oxoisovalerate/pyruvate ferredoxin oxidoreductase gamma subunit: A3L09_01305.
* (S)-3-Methyl-2-oxopentanoic acid => (S)-2-Methylbutanoyl-CoA. (S)-3-Methyl-2-oxopentanoic acid + CoA + 2 Oxidized ferredoxin <=> (S)-2-Methylbutanoyl-CoA + CO2 + 2 Reduced ferredoxin + H+ (R08567, EC 1.2.7.7). Catalysed by 2-oxoisovalerate ferredoxin oxidoreductase alpha subunit: porA; 2-oxoisovalerate ferredoxin oxidoreductase beta subunit: A3L09_01320; 2-oxoisovalerate ferredoxin oxidoreductase delta subunit: vorD; 2-oxoisovalerate/pyruvate ferredoxin oxidoreductase gamma subunit: A3L09_01305.

The pathway described above: Valine, leucine and isoleucine degradation - Thermococcus profundus
KEGG pathway tprf00280
Class: Metabolism > Amino acid metabolism
